# A0A8I5Y4N3
Organism: Rattus norvegicus (translated from human by orthology)
Evidence: text mining, prediction, high-throughput screens or automatic expansion of pathway diagrams; not curated as such by hand
Identifier: A0A8I5Y4N3

Text-mined or predicted regulation:
Dbp (D site-binding protein) induces transcription of A0A8I5Y4N3 [ExTRI; PMID 1588973, 1922023, 2958390, 8617210]
Hnf4a represses transcription of A0A8I5Y4N3 [ARACNe-GTEx, ExTRI, GEREDB, PAZAR, DoRothEA confidence D; PMID 12051991, 8788167]
Ssrp1 (FACT complex subunit SSRP1) induces transcription of A0A8I5Y4N3 [ExTRI; PMID 15226394, 1922023]
A0A0G2K7Q3 induces transcription of A0A8I5Y4N3 [ExTRI; PMID 14561216]
A6HB98 induces transcription of A0A8I5Y4N3 [ExTRI; PMID 12051991]
A6HI87 induces transcription of A0A8I5Y4N3 [ExTRI; PMID 22982313]
A6IUK8 induces transcription of A0A8I5Y4N3 [ExTRI; PMID 17984115]
A6JNM5 induces transcription of A0A8I5Y4N3 [ExTRI; PMID 2227417]
Arid4b induces transcription of A0A8I5Y4N3 [GEREDB; PMID 16206505]
Cebpd (CCAAT/enhancer-binding protein delta) induces transcription of A0A8I5Y4N3 [ExTRI; PMID 1840554]
Fos (Protein c-Fos) induces transcription of A0A8I5Y4N3 [ExTRI; PMID 8114691]
Fosb (Protein FosB) represses transcription of A0A8I5Y4N3 [GEREDB; PMID 1417179]
Hsf2 induces transcription of A0A8I5Y4N3 [ExTRI; PMID 8892761]
Klf6 (Krueppel-like factor 6) induces transcription of A0A8I5Y4N3 [GEREDB; PMID 18822210]
Onecut1 induces transcription of A0A8I5Y4N3 [ExTRI; PMID 18511741]
Tp53 (Cellular tumor antigen p53) induces transcription of A0A8I5Y4N3 [ExTRI; PMID 10542249]
Transcription factors without a cited paper, each regulates transcription of A0A8I5Y4N3: A0A0G2JSI8, Nfia, Pgr, Rara, Sp1 [RegNetwork, TRED, DoRothEA confidence D]; A0A8I5ZMQ8, A6IHU9 [PAZAR, DoRothEA confidence D]; A6JX14, A6KIC0, Arid2, Atf3, Etv4, Hbp1, Hnf4g, Mbd4, Nfic, Nr2f6, Satb1, Sox13, Tgif2, Zfp658 [ReMap, DoRothEA confidence D]; Chd2, E2f6, Gata2, Max, Tal1, Tbp, Yy1 [ENCODE-distal]; Esr2 [HOCOMOCO, JASPAR, ReMap, DoRothEA confidence C]; Nr2f2 [JASPAR, ReMap, DoRothEA confidence C]